N-acetylneuraminate degradation in Lactobacillus amylolyticus DSM 11664

Class: Amino-sugar metabolism. Proteins placed by automatic annotation (unreviewed entries).

Sub-pathway: D-fructose 6-phosphate from N-acetylneuraminate
Step 5 of 5: glucosamine-6-phosphate deaminase (EC 3.5.99.6). Genes: nagB (HMPREF0493_0919, D4YTQ8)
  alpha-D-glucosamine 6-phosphate + H2O = beta-D-fructose 6-phosphate + NH4(+) [RHEA:12172]
